A pathway in Danio rerio.

Steps of the pathway:
- UV radiation --> DNA damage -> rac1a:rac2:rac3a complex
- UV radiation --> DNA damage -> cdc42
- rac1a:rac2:rac3a complex -> MLKL
- rac1a:rac2:rac3a complex -> map3k1
- map3k1 -> MAP3K4:map3k7 complex
- MAP3K4:map3k7 complex -> mapk8a
- mapk8a -| irs1
- irs1 -> PI3K (pik3r3b, pik3c2g, pik3c3, pik3r4, pik3ca, pik3cd, pik3c2a, pik3cg, pik3r1, pik3cb, pik3r2, pik3c2b, pik3r5)
- irs1 -> shc1
- PI3K (pik3r3b, pik3c2g, pik3c3, pik3r4, pik3ca, pik3cd, pik3c2a, pik3cg, pik3r1, pik3cb, pik3r2, pik3c2b, pik3r5) -> pdk1
- pdk1 -> akt3a:akt2l:LO018430.2 complex
- akt3a:akt2l:LO018430.2 complex -> FOXO3
- FOXO3 -> pck2:scp2b:g6pca.2 (g6pc1a.2) complex
- FOXO3 -> bcl6aa:bcl2l11:faslg:BBC3 complex
- FOXO3 -> cat:sod2 complex
- FOXO3 -> cdkn1bb
- pck2:scp2b:g6pca.2 (g6pc1a.2) complex -> Metabolism (dashed line)
- bcl6aa:bcl2l11:faslg:BBC3 complex -> [Apoptosis] (dashed line)
- cat:sod2 complex -> Oxidative stress resistance (dashed line)
- cdkn1bb -> rbl2
- rbl2 -> ccng2
- ccng2 -| [Cell cycle] (dashed line)
- shc1 -> grb2a:sos1:sos2 complex
- grb2a:sos1:sos2 complex -> RAS (nras, hrasb, kras)
- RAS (nras, hrasb, kras) -> mapk1
- mapk1 -> nfkb1:NFKB2 complex
- cdc42 -> MLKL
- cdc42 -> map3k1
- insrb -> irs1
- atm -> abl1
- atm -> tp53
- abl1 -> mapk9
- abl1 -> tp73
- tp73 -> [Apoptosis] (dashed line)
- tp53 -> cdkn1a
- tp53 -> PMAIP1
- tp53 -> BBC3
- tp53 -> bcl2l11
- cdkn1a -> [DNA damage response] (dashed line)
- PMAIP1 -| bcl2a (PMID 15719025)
- bcl2a -> cdkn1bb
- bcl2a -| BAK1:baxa (LOC100004321) complex (PMID 15719025)
- BAK1:baxa (LOC100004321) complex -> [Apoptosis] (dashed line)
- BBC3 -| bcl2a (PMID 15719025)
- bcl2l11 -| bcl2a (PMID 15719025)
- hmgb1a -> mapk1
- hmgb1a -> tp53
- erbb2 -> LO018430.2:akt2l:akt3a complex
- LO018430.2:akt2l:akt3a complex -> cdkn1a
- apc -> tp53
- ptenb -> LO018430.2:akt2l:akt3a complex
- tgfb1a -> tp53
- mycb -> mycb
- mycb -> bcl2l11
- mycb -> CDKN2A
- mycb -> Proliferation (dashed line)
- CDKN2A -| mdm2
- mdm2 -| tp53
- tgfb1a -> cdkn1a
- tgfb1a -> smad3a:smad4a complex
- smad3a:smad4a complex -| apc
- ctnnb2 binds TCF-1/LEF (tcf7l2, tcf7, tcf7l1b, lef1) (PMID 20610534)
- ctnnb2 -> ctnnb2 {P} (catalysed by apc:gsk3ba complex)
- TCF-1/LEF (tcf7l2, tcf7, tcf7l1b, lef1) -| (jun, plaub, mycb, ccnd1, ccndx, ccnd2b, fosl1b)
- (jun, plaub, mycb, ccnd1, ccndx, ccnd2b, fosl1b) -> [Cell cycle] (dashed line)
- si:dkey-258f14.7 -> (dvl3a, dvl1b, dvl2) (dashed line)
- (dvl3a, dvl1b, dvl2) -> FRAT1 (dashed line)
- (dvl3a, dvl1b, dvl2) -> PPP2R5C:ppp2r5eb complex (dashed line)
- (dvl3a, dvl1b, dvl2) -| axin1
- (dvl3a, dvl1b, dvl2) -> rac1a:RHOA complex
- PPP2R5C:ppp2r5eb complex -| axin1
- axin1 <-> apc:gsk3ba complex (inhibited by FRAT1)
- apc:gsk3ba complex -> cdkn1a
- rac1a:RHOA complex -> (mapk10, mapk9)
- (mapk10, mapk9) -> [Apoptosis] (dashed line)
- TCR -> bcl2l11 (PMID 15719025)
- TCR -> BIK (PMID 15719025)
- BIK -| bcl2a (PMID 15719025)
- BCR -> bcl2l11 (PMID 15719025)
- BCR -> BIK (PMID 15719025)
- Cytokine receptor -> bcl2l11 (PMID 15719025)
- Cytokine receptor -> BAD (PMID 15719025)
- BAD -| bcl2a (PMID 15719025)

Also drawn, without a connecting line: Frizzled ligands (wnt7ab, wnt11, wnt16, wnt7ba, wnt2, wnt5b, wnt5a, wnt10a, wnt6b, wnt3, wnt1, wnt2bb, wnt4, wnt3a, wnt10b)

Gene products (102): wnt7ab, LO018430.2, pik3r3b, jun, plaub, abl1, irs1, mycb, rac1a, ccng2, pik3c2g, akt2l, atm, bcl6aa, cdc42, akt3a, cdkn1bb, nras, pik3c3, wnt11, pik3r4, pik3ca, dvl3a, bik, axin1, mapk1, wnt16, pik3cd, bcl2a, cat, LOC100004321, pck2, pik3c2a, smad3a, mapk10, ccnd1, sod2, erbb2, bcl2l11, tgfb1a, pik3cg, nfkb1, wnt7ba, rac2, mapk9, map3k4, wnt2, pdk1, wnt5b, mdm2, apc, map3k1, ccndx, hrasb, faslg, grb2a, kras, pik3r1, shc1, wnt5a, wnt10a, bbc3, pik3cb, tcf7l2, tcf7, pmaip1, tcf7l1b, ccnd2b, wnt6b, ctnnb2, pik3r2, si:dkey-258f14.7, dvl1b, sos1, dvl2, lef1, wnt3, rac3a, tp73, ppp2r5eb, wnt1, sos2, map3k7, fosl1b, nfkb2, wnt2bb, mapk8a, hmgb1a, wnt4, wnt3a, cdkn1a, gsk3ba, scp2b, wnt10b, ptenb, pik3c2b, g6pc1a.2, smad4a, pik3r5, tp53, insrb, rbl2

Pathway name: DNA damage response (only ATM dependent)
Organism: Danio rerio. WikiPathways WP710.
This pathway was inferred from Homo sapiens pathway WP710.gpml (WP710_r141135) with a 88.0% conversion rate.
Classified as: p53 signaling pathway; p53-dependent G1/S DNA damage checkpoint pathway

This is one of two pathways that deal with DNA damage. It has two central gene products (ATM and TP53) which are connected with the other DNA damage response pathway.
In this pathway there is only one source of DNA damage induction, since most DNA damage induction sources and their involvement are mentioned in the first DNA damage response pathway.
If it is not mentioned differently, the processes take place in the cell cytoplasm.
The purpose of this pathway is to report more gene products and cell condition changes through the DNA damage response pathway and at the same time keep them clearly arranged.

Proteins on this pathway have targeted assays available via the CPTAC Assay Portal

Linked pathways: Cell cycle; Apoptosis; DNA damage response
Diagram labels: Legend; DNA damage source; Activation; Different Pathway; Origin DNA damage response; Mitochondria; Nucleus
Notes on components:
- gsk3ba: MOUSE:KG38 MOUSE
References:
- Reshmi SC et al. (2005) Chromosomal instability in oral cancer cells. J Dent Res. PMID 15668327
- Antoni L et al. (2007) CHK2 kinase: cancer susceptibility and cancer therapy - two sides of the same coin? Nat Rev Cancer. PMID 18004398
- Boutros R et al. (2007) CDC25 phosphatases in cancer cells: key players? Good targets? Nat Rev Cancer. PMID 17568790
- Cory S et al. (2003) The Bcl-2 family: roles in cell survival and oncogenesis. Oncogene. PMID 14634621
- Vousden KH et al. (2007) p53 in health and disease. Nat Rev Mol Cell Biol. PMID 17380161
- Lأ¯آ؟آ½أ¯آ؟آ½أژآ©brich M et al. (2007) The impact of a negligent G2/M checkpoint on genomic instability and cancer induction. Nat Rev Cancer. PMID 17943134
- Fan HY et al. (2010) Beta-catenin (CTNNB1) promotes preovulatory follicular development but represses LH-mediated ovulation and luteinization. Mol Endocrinol. PMID 20610534
- Strasser A (2005) The role of BH3-only proteins in the immune system. Nat Rev Immunol. PMID 15719025
- Pagano M et al. (2004) Wagging the dogma; tissue-specific cell cycle control in the mouse embryo. Cell. PMID 15339658
- Gil J et al. (2006) Regulation of the INK4b-ARF-INK4a tumour suppressor locus: all for one or one for all. Nat Rev Mol Cell Biol. PMID 16921403
- Ljungman M et al. (2004) Transcription - guarding the genome by sensing DNA damage. Nat Rev Cancer. PMID 15343279
- Sengupta S et al. (2005) p53: traffic cop at the crossroads of DNA repair and recombination. Nat Rev Mol Cell Biol. PMID 15688066
- Sherr CJ et al. (2004) Living with or without cyclins and cyclin-dependent kinases. Genes Dev. PMID 15545627
- Zhou BB et al. (2004) Targeting the checkpoint kinases: chemosensitization versus chemoprotection. Nat Rev Cancer. PMID 14993903
- Sparmann A et al. (2006) Polycomb silencers control cell fate, development and cancer. Nat Rev Cancer. PMID 17060944
- Harrison JC et al. (2006) Surviving the breakup: the DNA damage checkpoint. Annu Rev Genet. PMID 16805667
- Wang W (2007) Emergence of a DNA-damage response network consisting of Fanconi anaemia and BRCA proteins. Nat Rev Genet. PMID 17768402
- Chargari C et al. (2009) Concurrent hormone and radiation therapy in patients with breast cancer: what is the rationale? Lancet Oncol. PMID 19111245